Isopentenyl diphosphate biosynthesis via DXP pathway in Pseudoruegeria aquimaris

Class: Isoprenoid biosynthesis. Proteins placed by automatic annotation (unreviewed entries).

Sub-pathway: isopentenyl diphosphate from 1-deoxy-D-xylulose 5-phosphate
Step 1 of 6: 1-deoxy-D-xylulose-5-phosphate reductoisomerase (EC 1.1.1.267). Genes: dxr (PSA7680_01612, A0A1Y5S921)
  2-C-methyl-D-erythritol 4-phosphate + NADP(+) = 1-deoxy-D-xylulose 5-phosphate + NADPH + H(+) [RHEA:13717]
Step 3 of 6: 4-(cytidine 5'-diphospho)-2-C-methyl-D-erythritol kinase (EC 2.7.1.148). Genes: ispE (PSA7680_03596, A0A1Y5TN61)
  4-CDP-2-C-methyl-D-erythritol + ATP = 4-CDP-2-C-methyl-D-erythritol 2-phosphate + ADP + H(+) [RHEA:18437]
Step 4 of 6: 2-C-methyl-D-erythritol 2,4-cyclodiphosphate synthase (EC 4.6.1.12); 2-C-methyl-D-erythritol 4-phosphate cytidylyltransferase (EC 2.7.7.60). Genes: ispDF (PSA7680_00632, A0A1Y5RIN2)
  4-CDP-2-C-methyl-D-erythritol 2-phosphate = 2-C-methyl-D-erythritol 2,4-cyclic diphosphate + CMP [RHEA:23864]
  2-C-methyl-D-erythritol 4-phosphate + CTP + H(+) = 4-CDP-2-C-methyl-D-erythritol + diphosphate [RHEA:13429]
Step 5 of 6: (E)-4-hydroxy-3-methylbut-2-enyl-diphosphate synthase (flavodoxin) (EC 1.17.7.3). Genes: ispG (PSA7680_00150, A0A1Y5R8M5)
  (2E)-4-hydroxy-3-methylbut-2-enyl diphosphate + oxidized [flavodoxin] + H2O + 2 H(+) = 2-C-methyl-D-erythritol 2,4-cyclic diphosphate + reduced [flavodoxin] [RHEA:43604]
Step 6 of 6: 4-hydroxy-3-methylbut-2-enyl diphosphate reductase (EC 1.17.7.4). Genes: ispH (PSA7680_01436, A0A1Y5S500)
  isopentenyl diphosphate + 2 oxidized [2Fe-2S]-[ferredoxin] + H2O = (2E)-4-hydroxy-3-methylbut-2-enyl diphosphate + 2 reduced [2Fe-2S]-[ferredoxin] + 2 H(+) [RHEA:24488]
  dimethylallyl diphosphate + 2 oxidized [2Fe-2S]-[ferredoxin] + H2O = (2E)-4-hydroxy-3-methylbut-2-enyl diphosphate + 2 reduced [2Fe-2S]-[ferredoxin] + 2 H(+) [RHEA:24825]
